Ether lipid metabolism - Frederiksenia canicola
KEGG pathway fcl00565
Organism: Frederiksenia canicola (Prokaryotes > Bacteria > other Gammaproteobacteria > Frederiksenia)
Genes are placed on KEGG's reference pathway by orthology. The organism may not use every step.
Class: Metabolism > Lipid metabolism

Reactions
* O-1-Alk-1-enyl-2-acyl-sn-glycero-3-phosphoethanolamine => 1-(1-Alkenyl)-sn-glycero-3-phosphoethanolamine. O-1-Alk-1-enyl-2-acyl-sn-glycero-3-phosphoethanolamine + H2O <=> 1-(1-Alkenyl)-sn-glycero-3-phosphoethanolamine + Carboxylate (R07379, EC 3.1.1.4). Catalysed by phospholipase A1/A2: A4G17_07120.
* 1-Radyl-2-acyl-sn-glycero-3-phosphocholine => 1-Organyl-2-lyso-sn-glycero-3-phosphocholine. 1-Radyl-2-acyl-sn-glycero-3-phosphocholine + H2O <=> 1-Organyl-2-lyso-sn-glycero-3-phosphocholine + Carboxylate (R07387, EC 3.1.1.4). Catalysed by phospholipase A1/A2: A4G17_07120.
